Organism: Ricinus communis
Source: CastorbeanCyc enzyme list, placed on PMN pathways by enzyme name (computationally predicted pathway/genome database)

Reaction steps:
1. pseudouridine + ATP => H+ + pseudouridine 5'-phosphate + ADP (EC 2.7.1.83)
   no enzyme is linked to this step in the database
2. H2O + pseudouridine 5'-phosphate => D-ribofuranose 5-phosphate + uracil (EC 4.2.1.70)
   enzyme: pseudouridine-5'-phosphate glycosidase, encoded by 28644.T000025, 30024.T000064

Genes (2): 28644.T000025, 30024.T000064

This is the pathway pseudouridine degradation

Identifier: PWY-6019
Pathway class: Purine Nucleotide Degradation
Evidence in the reference record: computational

Summary (from the reference record of this pathway):
A bewildering number of post-transcriptional modifications are introduced into cellular RNAs by different enzymes [PMID 12581659]. The most abundant post-transcriptional nucleobase modification in cellular RNAs is the isomerization of uridine to pseudouridine, which is carried out by the enzyme pseudouridine synthase in a reaction that does not require any cofactors. In pseudouridine uracil is bound to the to ribose through C5 rather than through N1 as is the case for uridine. The synthase severs the normal glycosidic C-N bond of uridine, flips the uracil moiety along its N3-C6 axis, and forms a glycosidic C-C bond with C5. Pseudouridine is one of few molecules that have a glycosidic C-C bond.

Pseudouridine synthases belong to four different families, which are represented in Escherichia coli by the truA, truB, rluA and rsuA. The only sequence element that is absolutely conserved among the four families of enzymes is a catalytic aspartic acid [PMID 9425056, 11720289, 10428788].

Pseudouridylation is found in organisms from all kingdoms. Mammalian rRNA contains about 100 pseudouridines per ribosome, and tRNAs contain an average of 3 - 4 pseudouridines. While many eukaryotes possess the ability to degrade pseudouridine, mammals appear to have lost this ability, and pseudouridine is excreted in their urine.

Pseudouridine has been shown to serve as a source of uracil for a strain of Escherichia coli that is deficient in pyrimidine synthesis [PMID 4882030]. It was shown that pseudouridine was first phosphorylated by a kinase to pseudouridine 5'-phosphate [PMID 4334133], followed by hydrolysis to D-ribose 5-phosphate and uracil [PMID 4912525]. The genes encoding these two enzymes have been discovered in Escherichia coli UTI89, a uropathogenic strain [PMID 18591240]. The genes were cloned, and the enzymes were purified and characterized, conforming the proposed function.

Similar genes were found in the genomes of many bacteria and almost all eukaryotes [PMID 18591240].
